# Leucine Biosynthesis (SMP0644306)

Organism: Fusobacterium nucleatum subsp. vincentii 3_1_36A2
Category: Metabolite Pathway / Metabolic
Propagated by homology from SMP0000831

## Summary
Leucine biosynthesis involves a five-step conversion process starting with the valine precursor 2-keto-isovalerate interacting with acetyl-CoA and water through a 2-isopropylmalate synthase resulting in Coenzyme A, hydrogen Ion and 2-isopropylmalic acid. The latter compound reacts with isopropylmalate isomerase which dehydrates the compound resulting in a Isopropylmaleate. This compound reacts with water through a isopropylmalate isomerase resulting in 3-isopropylmalate. This compound interacts with a NAD-driven D-malate / 3-isopropylmalate dehydrogenase results in 2-isopropyl-3-oxosuccinate. This compound interacts spontaneously with hydrogen resulting in the release of carbon dioxide and ketoleucine. Ketoleucine interacts in a reversible reaction with L-glutamic acid through a branched-chain amino-acid aminotransferase resulting in Oxoglutaric acid and L-leucine. L-leucine can then be exported outside the cytoplasm through a transporter: L-amino acid efflux transporter. In the final step, ketoleucine can be catalyzed to form L-leucine by branched-chain amino-acid aminotransferase (IlvE) and tyrosine aminotransferase (TryB). L-Glutamic acid can also be transformed into oxoglutaric acid by these two enzymes. Tyrosine aminotransferase can be suppressed by lecuine, and inhibited by 2-keto-isovarlerate and its end product, tyrosine. 2-ketoisocaproate can not be introduced if 2-keto-isovarlerate inhibit TyrB and IlvE is absent.

## Compounds and other labels in the diagram
2-Isopropyl-3-oxosuccinate; 2-Isopropylmalic acid; 3-Isopropylmalate; 3-Methyl-2-oxovaleric acid; Acetyl-CoA; Isopropylmaleate; Ketoleucine; L-Glutamic acid; L-Leucine; NAD; NADH; Oxoglutaric acid

## Reactions among these elements
1. 2-Isopropyl-3-oxosuccinate + Hydrogen Ion => Carbon dioxide + Ketoleucine